Organism: Trichoplusia ni. Proteins placed by automatic annotation (unreviewed entries).

Sub-pathway: allantoate from (S)-allantoin
Step 1 of 1: allantoinase (EC 3.5.2.5). Genes: LOC113504579 (A0A7E5WPR0)
  (S)-allantoin + H2O = allantoate + H(+) [RHEA:17029]

Not placed at a step:
Other members. Genes: LOC113504412 (A0A7E5WP77)

Pathway: (S)-allantoin degradation (nitrogen metabolism) in Trichoplusia ni.
